Protein translocation > mitochondrion > inner mitochondrion membrane presequence-dependent insertion system
Trochodendron aralioides, MapMan bin assignment (PLAZA 5.0)

Identifier: 23.2.5
Parent bin: Protein translocation > mitochondrion
Child terms with annotated genes: Protein translocation > mitochondrion > inner mitochondrion membrane presequence-dependent insertion system > membrane insertase (Oxa1) (2)

Protein translocation > mitochondrion > inner mitochondrion membrane presequence-dependent insertion system > membrane insertase (Oxa1) (2):
- TAR375G0429
- TAR629G2459
